A KEGG organism pathway
Organism: Paenarthrobacter nicotinovorans (Prokaryotes > Bacteria > Actinomycetota > Paenarthrobacter)
Projected from a reference pathway through KEGG orthologs, so not all of it need apply to this organism.
Only part of this genome's gene assignments is listed here.

Genes:
* ruvC (JMY29_10930): crossover junction endodeoxyribonuclease RuvC [K01159; EC 3.1.21.10]
* dnaB (JMY29_19780): replicative DNA helicase [K02314; EC 5.6.2.3]
* dnaG (JMY29_07025): DNA primase [K02316; EC 2.7.7.101]
* polA (JMY29_09740): DNA polymerase I [K02335; EC 2.7.7.7]
* dnaE (JMY29_08185): DNA polymerase III subunit alpha [K02337; EC 2.7.7.7]
* dnaN (JMY29_00010): DNA polymerase III subunit beta [K02338; EC 2.7.7.7]
* holA (JMY29_10660): DNA polymerase III subunit delta [K02340; EC 2.7.7.7]
* JMY29_03920: DNA polymerase III subunit delta' [K02341; EC 2.7.7.7]
* JMY29_12230: exonuclease [K02342; EC 2.7.7.7]
* JMY29_13180: 3'-5' exonuclease [K02342; EC 2.7.7.7]
* JMY29_02940: DNA polymerase III subunit gamma and tau [K02343; EC 2.7.7.7]
* JMY29_11410: single-stranded DNA-binding protein [K03111]
* JMY29_19895: single-stranded DNA-binding protein [K03111]
* JMY29_20330: single-stranded DNA-binding protein [K03111]
* JMY29_12195: SMC family ATPase [K03546]
* JMY29_12200: exonuclease SbcCD subunit D [K03547]
* ruvA (JMY29_10925): Holliday junction branch migration protein RuvA [K03550]
* ruvB (JMY29_10920): Holliday junction branch migration DNA helicase RuvB [K03551; EC 5.6.2.4]
* recA (JMY29_07555): recombinase RecA [K03553]
* JMY29_07560: recombination regulator RecX [K03565]
* recO (JMY29_10570): DNA repair protein RecO [K03584]
* recF (JMY29_00020): DNA replication/repair protein RecF [K03629]
* recN (JMY29_07855): DNA repair protein RecN [K03631]
* JMY29_03730: RecQ family ATP-dependent DNA helicase [K03654; EC 5.6.2.4]
* JMY29_04305: RecQ family ATP-dependent DNA helicase [K03654; EC 5.6.2.4]
* JMY29_11795: ATP-dependent DNA helicase RecG [K03655; EC 5.6.2.4]
* pcrA (JMY29_04815): DNA helicase PcrA [K03657; EC 5.6.2.4]
* JMY29_13150: ATP-dependent DNA helicase UvrD2 [K03657; EC 5.6.2.4]
* JMY29_13165: ATP-dependent helicase [K03657; EC 5.6.2.4]
* JMY29_10725: primosomal protein N' [K04066; EC 5.6.2.4]
* recR (JMY29_02935): recombination mediator RecR [K06187]

This pathway is Homologous recombination - Paenarthrobacter nicotinovorans.
KEGG pathway pnv03440
Class: Genetic Information Processing > Replication and repair

Homologous recombination (HR) is essential for the accurate repair of DNA double-strand breaks (DSBs), potentially lethal lesions. HR takes place in the late S-G2 phase of the cell cycle and involves the generation of a single-stranded region of DNA, followed by strand invasion, formation of a Holliday junction, DNA synthesis using the intact strand as a template, branch migration and resolution. It is investigated that RecA/Rad51 family proteins play a central role. The breast cancer susceptibility protein Brca2 and the RecQ helicase BLM (Bloom syndrome mutated) are tumor suppressors that maintain genome integrity, at least in part, through HR.
